Organism: Populus trichocarpa
Source: MapMan bin assignment (PLAZA 5.0)

Genes assigned to this bin (2):
- LOC7455617 (glycerol-3-phosphate acyltransferase RAM2)
- LOC7488055 (glycerol-3-phosphate acyltransferase RAM2)

MapMan bin: External stimuli response > symbiont > lipid biosynthesis > glycerol-3-phosphate acyl transferase (RAM2)
Identifier: 26.10.3.2
Parent bin: External stimuli response > symbiont > lipid biosynthesis
